Pyruvate fermentation to lactate in Trichinella nativa

Class: Fermentation. Proteins placed by automatic annotation (unreviewed entries).

Sub-pathway: (S)-lactate from pyruvate
Step 1 of 1: L-lactate dehydrogenase (EC 1.1.1.27). Genes: ldh-1 (T02_5344, A0A0V1LRJ7)
  (S)-lactate + NAD(+) = pyruvate + NADH + H(+) [RHEA:23444]
